Ergothioneine biosynthesis in Saccharopolyspora spinosa

Class: Amino-acid biosynthesis. Proteins placed by automatic annotation (unreviewed entries).

Member: glutamate--cysteine ligase (EC 6.3.2.2). Genes: egtA (A8926_5552, A0A2N3Y3V2)
  L-cysteine + L-glutamate + ATP = gamma-L-glutamyl-L-cysteine + ADP + phosphate + H(+) [RHEA:13285]
Member: L-histidine N(alpha)-methyltransferase (EC 2.1.1.44). Genes: egtD (A8926_5549, A0A2N3Y426)
  L-histidine + 3 S-adenosyl-L-methionine = hercynine + 3 S-adenosyl-L-homocysteine + 3 H(+) [RHEA:38471]
Member: gamma-glutamyl hercynylcysteine S-oxide synthase (EC 1.14.99.50). Genes: egtB (A8926_5551, A0A2N3Y3R5)
  gamma-L-glutamyl-L-cysteine + hercynine + O2 = gamma-L-glutamyl-hercynylcysteine S-oxide + H2O [RHEA:42672]
Member: gamma-glutamyl hercynylcysteine S-oxide hydrolase (EC 3.5.1.118). Genes: egtC (A8926_5550, A0A2N3Y3T3)
  gamma-L-glutamyl-hercynylcysteine S-oxide + H2O = S-(hercyn-2-yl)-L-cysteine S-oxide + L-glutamate [RHEA:42684]
